# Purine metabolism - Roseateles depolymerans
KEGG pathway rdp00230
Organism: Roseateles depolymerans (Prokaryotes > Bacteria > Betaproteobacteria > Roseateles)
Genes are placed on KEGG's reference pathway by orthology. The organism may not use every step.
Class: Metabolism > Nucleotide metabolism

De novo purine biosynthesis, PRPP + glutamine => IMP (module M00048, complete in this genome)
(1) 5-Phospho-alpha-D-ribose 1-diphosphate + L-Glutamine => 5-Phosphoribosylamine. 5-Phosphoribosylamine + Diphosphate + L-Glutamate <=> L-Glutamine + 5-Phospho-alpha-D-ribose 1-diphosphate + H2O (R01072, EC 2.4.2.14). Catalysed by amidophosphoribosyltransferase: RD2015_2304.
(2) 5-Phosphoribosylamine => 5'-Phosphoribosylglycinamide. ATP + 5-Phosphoribosylamine + Glycine <=> ADP + Orthophosphate + 5'-Phosphoribosylglycinamide (R04144, EC 6.3.4.13). Catalysed by phosphoribosylamine---glycine ligase: RD2015_3471.
(3) 5'-Phosphoribosylglycinamide => 5'-Phosphoribosyl-N-formylglycinamide. 10-Formyltetrahydrofolate + 5'-Phosphoribosylglycinamide <=> Tetrahydrofolate + 5'-Phosphoribosyl-N-formylglycinamide (R04325, EC 2.1.2.2). Catalysed by phosphoribosylglycinamide formyltransferase 1: RD2015_3192.
(4) 5'-Phosphoribosyl-N-formylglycinamide => 2-(Formamido)-N1-(5'-phosphoribosyl)acetamidine. ATP + 5'-Phosphoribosyl-N-formylglycinamide + L-Glutamine + H2O <=> ADP + Orthophosphate + 2-(Formamido)-N1-(5'-phosphoribosyl)acetamidine + L-Glutamate (R04463, EC 6.3.5.3). Catalysed by phosphoribosylformylglycinamidine synthase: RD2015_2747.
(5) 2-(Formamido)-N1-(5'-phosphoribosyl)acetamidine => Aminoimidazole ribotide. ATP + 2-(Formamido)-N1-(5'-phosphoribosyl)acetamidine <=> ADP + Orthophosphate + Aminoimidazole ribotide (R04208, EC 6.3.3.1). Catalysed by phosphoribosylformylglycinamidine cyclo-ligase: RD2015_3749.
(6) Aminoimidazole ribotide => 5-Carboxyamino-1-(5-phospho-D-ribosyl)imidazole. ATP + Aminoimidazole ribotide + HCO3- <=> ADP + Orthophosphate + 5-Carboxyamino-1-(5-phospho-D-ribosyl)imidazole (R07404, EC 6.3.4.18). Catalysed by 5-(carboxyamino)imidazole ribonucleotide synthase: RD2015_633.
(7) 5-Carboxyamino-1-(5-phospho-D-ribosyl)imidazole <=> 1-(5-Phospho-D-ribosyl)-5-amino-4-imidazolecarboxylate (R07405, EC 5.4.99.18). Catalysed by 5-(carboxyamino)imidazole ribonucleotide mutase: RD2015_632.
(8) 1-(5-Phospho-D-ribosyl)-5-amino-4-imidazolecarboxylate <=> 1-(5'-Phosphoribosyl)-5-amino-4-(N-succinocarboxamide)-imidazole. ATP + 1-(5-Phospho-D-ribosyl)-5-amino-4-imidazolecarboxylate + L-Aspartate <=> ADP + Orthophosphate + 1-(5'-Phosphoribosyl)-5-amino-4-(N-succinocarboxamide)-imidazole (R04591, EC 6.3.2.6). Catalysed by phosphoribosylaminoimidazole-succinocarboxamide synthase: RD2015_620.
(9) 1-(5'-Phosphoribosyl)-5-amino-4-(N-succinocarboxamide)-imidazole <=> 1-(5'-Phosphoribosyl)-5-amino-4-imidazolecarboxamide. 1-(5'-Phosphoribosyl)-5-amino-4-(N-succinocarboxamide)-imidazole <=> Fumarate + 1-(5'-Phosphoribosyl)-5-amino-4-imidazolecarboxamide (R04559, EC 4.3.2.2). Catalysed by adenylosuccinate lyase: RD2015_4605.
(10) 1-(5'-Phosphoribosyl)-5-amino-4-imidazolecarboxamide => 1-(5'-Phosphoribosyl)-5-formamido-4-imidazolecarboxamide. 10-Formyltetrahydrofolate + 1-(5'-Phosphoribosyl)-5-amino-4-imidazolecarboxamide <=> Tetrahydrofolate + 1-(5'-Phosphoribosyl)-5-formamido-4-imidazolecarboxamide (R04560, EC 2.1.2.3). Catalysed by phosphoribosylaminoimidazolecarboxamide formyltransferase / IMP cyclohydrolase: RD2015_1244.
(11) 1-(5'-Phosphoribosyl)-5-formamido-4-imidazolecarboxamide <=> IMP. IMP + H2O <=> 1-(5'-Phosphoribosyl)-5-formamido-4-imidazolecarboxamide (R01127, EC 3.5.4.10). Catalysed by phosphoribosylaminoimidazolecarboxamide formyltransferase / IMP cyclohydrolase: RD2015_1244.

Adenine ribonucleotide degradation, AMP => Urate (module M00958, complete in this genome)
(1) AMP => IMP. Reaction R00181. No gene is listed for this step.
(2) IMP => Inosine. IMP + H2O <=> Inosine + Orthophosphate (R01126, EC 3.1.3.5). Catalysed by 5'-nucleotidase: RD2015_2840, RD2015_941; 5'/3'-nucleotidase: RD2015_2122.
(3) From the substrate of step 1: AMP => Adenosine. AMP + H2O <=> Adenosine + Orthophosphate (R00183, EC 3.1.3.5). Catalysed by 5'-nucleotidase: RD2015_2840, RD2015_941; 5'/3'-nucleotidase: RD2015_2122.
(4) Adenosine => Inosine. Adenosine + H2O <=> Inosine + Ammonia (R01560, EC 3.5.4.4). Catalysed by purine-nucleoside/S-methyl-5'-thioadenosine phosphorylase / adenosine deaminase: RD2015_1343.
(5) Inosine <=> Hypoxanthine. Inosine + Orthophosphate <=> Hypoxanthine + alpha-D-Ribose 1-phosphate (R01863, EC 2.4.2.1). Catalysed by purine-nucleoside phosphorylase: RD2015_1899; purine-nucleoside/S-methyl-5'-thioadenosine phosphorylase / adenosine deaminase: RD2015_1343.
(6) Hypoxanthine => Xanthine. Hypoxanthine + NAD+ + H2O <=> Xanthine + NADH + H+ (R01768, EC 1.17.1.4). Catalysed by xanthine dehydrogenase YagR molybdenum-binding subunit: RD2015_2709, RD2015_841; xanthine dehydrogenase YagS FAD-binding subunit: RD2015_2708, RD2015_842; xanthine dehydrogenase small subunit: RD2015_3963; xanthine dehydrogenase large subunit: RD2015_3964; xanthine dehydrogenase YagT iron-sulfur-binding subunit: RD2015_2707, RD2015_843.
(7) Xanthine => Urate. Xanthine + NAD+ + H2O <=> Urate + NADH + H+ (R02103, EC 1.17.1.4). Catalysed by xanthine dehydrogenase YagR molybdenum-binding subunit: RD2015_2709, RD2015_841; xanthine dehydrogenase YagS FAD-binding subunit: RD2015_2708, RD2015_842; xanthine dehydrogenase small subunit: RD2015_3963; xanthine dehydrogenase large subunit: RD2015_3964; xanthine dehydrogenase YagT iron-sulfur-binding subunit: RD2015_2707, RD2015_843.

Guanine ribonucleotide biosynthesis, IMP => GDP,GTP (module M00050, complete in this genome)
(1) IMP => Xanthosine 5'-phosphate. IMP + NAD+ + H2O <=> Xanthosine 5'-phosphate + NADH + H+ (R01130, EC 1.1.1.205). Catalysed by IMP dehydrogenase: RD2015_3358.
(2) Xanthosine 5'-phosphate => GMP. ATP + Xanthosine 5'-phosphate + Ammonia <=> AMP + Diphosphate + GMP (R01230, EC 6.3.5.2). Catalysed by GMP synthase (glutamine-hydrolysing): RD2015_3356. Alternatively: ATP + Xanthosine 5'-phosphate + L-Glutamine + H2O <=> AMP + Diphosphate + GMP + L-Glutamate (R01231, EC 6.3.5.2). Catalysed by GMP synthase (glutamine-hydrolysing): RD2015_3356.
(3) GMP <=> GDP. ATP + GMP <=> ADP + GDP (R00332, EC 2.7.4.8). Catalysed by guanylate kinase: RD2015_3713.
(4) GDP <=> GTP. ATP + GDP <=> ADP + GTP (R00330, EC 2.7.4.6). Catalysed by nucleoside-diphosphate kinase: RD2015_1485.

Adenine ribonucleotide biosynthesis, IMP => ADP,ATP (module M00049, complete in this genome)
(1) IMP => N6-(1,2-Dicarboxyethyl)-AMP. GTP + IMP + L-Aspartate <=> GDP + Orthophosphate + N6-(1,2-Dicarboxyethyl)-AMP (R01135, EC 6.3.4.4). Catalysed by adenylosuccinate synthase: RD2015_1500.
(2) N6-(1,2-Dicarboxyethyl)-AMP => AMP. N6-(1,2-Dicarboxyethyl)-AMP <=> Fumarate + AMP (R01083, EC 4.3.2.2). Catalysed by adenylosuccinate lyase: RD2015_4605.
(3) AMP <=> ADP. ATP + AMP <=> 2 ADP (R00127, EC 2.7.4.3). Catalysed by adenylate kinase: RD2015_3314.
(4) ADP <=> ATP. ATP + NDP <=> ADP + Nucleoside triphosphate (R00331, EC 2.7.4.6). Catalysed by nucleoside-diphosphate kinase: RD2015_1485.

Deoxyribonucleotide biosynthesis, ADP/GDP/CDP/UDP => dATP/dGTP/dCTP/dUTP (module M00053, complete in this genome)
(1) ADP => dADP. dADP + Thioredoxin disulfide + H2O <=> Thioredoxin + ADP (R02017, EC 1.17.4.1). Catalysed by ribonucleoside-diphosphate reductase alpha chain: RD2015_4158, RD2015_4309; ribonucleoside-diphosphate reductase beta chain: RD2015_4157.
(2) dADP <=> dATP. ATP + dADP <=> ADP + dATP (R01137, EC 2.7.4.6). Catalysed by nucleoside-diphosphate kinase: RD2015_1485.
(3) New starting compound: GDP => dGDP. dGDP + Thioredoxin disulfide + H2O <=> GDP + Thioredoxin (R02019, EC 1.17.4.1). Catalysed by ribonucleoside-diphosphate reductase alpha chain: RD2015_4158, RD2015_4309; ribonucleoside-diphosphate reductase beta chain: RD2015_4157.
(4) dGDP <=> dGTP. ATP + dGDP <=> ADP + dGTP (R01857, EC 2.7.4.6). Catalysed by nucleoside-diphosphate kinase: RD2015_1485.
(5) New starting compound: CDP => dCDP. dCDP + Thioredoxin disulfide + H2O <=> Thioredoxin + CDP (R02024, EC 1.17.4.1). Catalysed by ribonucleoside-diphosphate reductase alpha chain: RD2015_4158, RD2015_4309; ribonucleoside-diphosphate reductase beta chain: RD2015_4157.
(6) dCDP => dCTP. ATP + dCDP <=> ADP + dCTP (R02326, EC 2.7.4.6). Catalysed by nucleoside-diphosphate kinase: RD2015_1485.
(7) New starting compound: UDP => dUDP. dUDP + Thioredoxin disulfide + H2O <=> Thioredoxin + UDP (R02018, EC 1.17.4.1). Catalysed by ribonucleoside-diphosphate reductase alpha chain: RD2015_4158, RD2015_4309; ribonucleoside-diphosphate reductase beta chain: RD2015_4157.
(8) dUDP => dUTP. ATP + dUDP <=> ADP + dUTP (R02331, EC 2.7.4.6). Catalysed by nucleoside-diphosphate kinase: RD2015_1485.

Guanine ribonucleotide degradation, GMP => Urate (module M00959, complete in this genome)
(1) GMP => Guanosine. GMP + H2O <=> Guanosine + Orthophosphate (R01227, EC 3.1.3.5). Catalysed by 5'-nucleotidase: RD2015_2840, RD2015_941; 5'/3'-nucleotidase: RD2015_2122.
(2) Guanosine <=> Guanine. Guanosine + Orthophosphate <=> Guanine + alpha-D-Ribose 1-phosphate (R02147, EC 2.4.2.1). Catalysed by purine-nucleoside phosphorylase: RD2015_1899; purine-nucleoside/S-methyl-5'-thioadenosine phosphorylase / adenosine deaminase: RD2015_1343.
(3) Guanine => Xanthine. Guanine + H2O <=> Xanthine + Ammonia (R01676, EC 3.5.4.3). Catalysed by guanine deaminase: RD2015_3961.
(4) Xanthine => Urate. Reaction R02103 (RD2015_2709, RD2015_841, RD2015_2708, RD2015_842, RD2015_3963, RD2015_3964, RD2015_2707, RD2015_843), as in step 7 of module M00958.

Further reactions
  5-Hydroxyisourate => 5-Hydroxy-2-oxo-4-ureido-2,5-dihydro-1H-imidazole-5-carboxylate. 5-Hydroxyisourate + H2O <=> 5-Hydroxy-2-oxo-4-ureido-2,5-dihydro-1H-imidazole-5-carboxylate (R06601, EC 3.5.2.17). Catalysed by 5-hydroxyisourate hydrolase: RD2015_1323, RD2015_2696.
  (S)-Allantoin <=> Allantoate. (S)-Allantoin + H2O <=> Allantoate (R02425, EC 3.5.2.5). Catalysed by allantoinase: RD2015_1321.
  D-Ribose 5-phosphate => 5-Phospho-alpha-D-ribose 1-diphosphate. ATP + D-Ribose 5-phosphate <=> AMP + 5-Phospho-alpha-D-ribose 1-diphosphate (R01049, EC 2.7.6.1). Catalysed by ribose-phosphate pyrophosphokinase: RD2015_1097, RD2015_4114.
  1-(5'-Phosphoribosyl)-5-amino-4-imidazolecarboxamide <=> 5-Amino-4-imidazolecarboxyamide. 1-(5'-Phosphoribosyl)-5-amino-4-imidazolecarboxamide + Diphosphate <=> 5-Amino-4-imidazolecarboxyamide + 5-Phospho-alpha-D-ribose 1-diphosphate (R04378, EC 2.4.2.7). Catalysed by adenine phosphoribosyltransferase: RD2015_4840.
  Adenine <=> Deoxyadenosine. Deoxyadenosine + Orthophosphate <=> Adenine + 2-Deoxy-D-ribose 1-phosphate (R02557, EC 2.4.2.1). Catalysed by purine-nucleoside phosphorylase: RD2015_1899.
  dAMP <=> dADP. ATP + dAMP <=> ADP + dADP (R01547, EC 2.7.4.3). Catalysed by adenylate kinase: RD2015_3314.
  dAMP <=> Deoxyadenosine. dAMP + H2O <=> Deoxyadenosine + Orthophosphate (R02088, EC 3.1.3.5). Catalysed by 5'-nucleotidase: RD2015_2840, RD2015_941; 5'/3'-nucleotidase: RD2015_2122.
  Deoxyinosine <=> Hypoxanthine. Deoxyinosine + Orthophosphate <=> Hypoxanthine + 2-Deoxy-D-ribose 1-phosphate (R02748, EC 2.4.2.1). Catalysed by purine-nucleoside phosphorylase: RD2015_1899.
  AMP <=> Adenine. AMP + Diphosphate <=> Adenine + 5-Phospho-alpha-D-ribose 1-diphosphate (R00190, EC 2.4.2.7). Catalysed by adenine phosphoribosyltransferase: RD2015_4840.
  Adenosine <=> Adenine. Adenosine + Orthophosphate <=> Adenine + alpha-D-Ribose 1-phosphate (R01561, EC 2.4.2.1). Catalysed by purine-nucleoside phosphorylase: RD2015_1899; purine-nucleoside/S-methyl-5'-thioadenosine phosphorylase / adenosine deaminase: RD2015_1343.
  Xanthosine 5'-phosphate => Xanthosine. Xanthosine 5'-phosphate + H2O <=> Xanthosine + Orthophosphate (R02719, EC 3.1.3.5). Catalysed by 5'-nucleotidase: RD2015_2840, RD2015_941; 5'/3'-nucleotidase: RD2015_2122.
  Xanthosine <=> Xanthine. Xanthosine + Orthophosphate <=> Xanthine + alpha-D-Ribose 1-phosphate (R02297, EC 2.4.2.1). Catalysed by purine-nucleoside phosphorylase: RD2015_1899.
  Urea => HCO3- + Ammonia. Urea + 2 H2O <=> HCO3- + 2 Ammonia (R13420, EC 3.5.1.5). Catalysed by urease subunit alpha: RD2015_3769; urease subunit beta: RD2015_3770; urease subunit gamma: RD2015_3772.
  P1,P4-Bis(5'-adenosyl)tetraphosphate => ADP. P1,P4-Bis(5'-adenosyl)tetraphosphate + H2O <=> 2 ADP (R00125, EC 3.6.1.41). Catalysed by bis(5'-nucleosyl)-tetraphosphatase (symmetrical): RD2015_1596.
  ATP => 3',5'-Cyclic AMP. ATP <=> 3',5'-Cyclic AMP + Diphosphate (R00089, EC 4.6.1.1). Catalysed by adenylate cyclase: RD2015_1576, RD2015_712.
  GMP => IMP. IMP + Ammonia + NADP+ <=> GMP + NADPH + H+ (R01134, EC 1.7.1.7). Catalysed by GMP reductase: RD2015_2780.
  dGTP => dGMP. dGTP + H2O <=> dGMP + Diphosphate (R01855, EC 3.6.1.-). Catalysed by XTP/dITP diphosphohydrolase: RD2015_3708.
  dGMP <=> Deoxyguanosine. dGMP + H2O <=> Deoxyguanosine + Orthophosphate (R01968, EC 3.1.3.5). Catalysed by 5'-nucleotidase: RD2015_2840, RD2015_941; 5'/3'-nucleotidase: RD2015_2122.
  dGMP <=> dGDP. ATP + dGMP <=> ADP + dGDP (R02090, EC 2.7.4.8). Catalysed by guanylate kinase: RD2015_3713.
  N6-Succino-2-amino-2'-deoxyadenylate => dZMP. N6-Succino-2-amino-2'-deoxyadenylate <=> dZMP + Fumarate (R12851, EC 4.3.2.2). Catalysed by adenylosuccinate lyase: RD2015_4605.
  dZMP => dZDP. dZMP + ATP <=> dZDP + ADP (R12852, EC 2.7.4.8). Catalysed by guanylate kinase: RD2015_3713.
  dZDP => dZTP. dZDP + ATP <=> dZTP + ADP (R12853, EC 2.7.4.6). Catalysed by nucleoside-diphosphate kinase: RD2015_1485.
  Deoxyguanosine <=> Guanine. Deoxyguanosine + Orthophosphate <=> Guanine + 2-Deoxy-D-ribose 1-phosphate (R01969, EC 2.4.2.1). Catalysed by purine-nucleoside phosphorylase: RD2015_1899.
  dGTP => Deoxyguanosine. dGTP + H2O <=> Deoxyguanosine + Triphosphate (R01856, EC 3.1.5.1). Catalysed by dGTPase: RD2015_975.
  GTP => Guanosine 3'-diphosphate 5'-triphosphate. ATP + GTP <=> AMP + Guanosine 3'-diphosphate 5'-triphosphate (R00429, EC 2.7.6.5). Catalysed by GTP pyrophosphokinase: RD2015_3388; GTP diphosphokinase / guanosine-3',5'-bis(diphosphate) 3'-diphosphatase: RD2015_3715.
  Guanosine 3'-diphosphate 5'-triphosphate <=> Guanosine 3',5'-bis(diphosphate). Guanosine 3'-diphosphate 5'-triphosphate + H2O <=> Guanosine 3',5'-bis(diphosphate) + Orthophosphate (R03409, EC 3.6.1.11, 3.6.1.40). Catalysed by exopolyphosphatase / guanosine-5'-triphosphate,3'-diphosphate pyrophosphatase: RD2015_1640.
  Guanosine 3',5'-bis(diphosphate) <=> GDP. Guanosine 3',5'-bis(diphosphate) + H2O <=> GDP + Diphosphate (R00336, EC 3.1.7.2). Catalysed by GTP diphosphokinase / guanosine-3',5'-bis(diphosphate) 3'-diphosphatase: RD2015_3715.
  GTP => 3',5'-Cyclic GMP. GTP <=> 3',5'-Cyclic GMP + Diphosphate (R00434, EC 4.6.1.1). Catalysed by adenylate cyclase: RD2015_1576, RD2015_712.
  IDP <=> ITP. ATP + IDP <=> ADP + ITP (R00722, EC 2.7.4.6). Catalysed by nucleoside-diphosphate kinase: RD2015_1485.
  ITP => IMP. ITP + H2O <=> IMP + Diphosphate (R00720, EC 3.6.1.66). Catalysed by XTP/dITP diphosphohydrolase: RD2015_3708.
  ADP-ribose => D-Ribose 5-phosphate. ADP-ribose + H2O <=> AMP + D-Ribose 5-phosphate (R01054, EC 3.6.1.13, 3.6.1.-). Catalysed by ADP-ribose diphosphatase: RD2015_2993.
  XTP => Xanthosine 5'-phosphate. XTP + H2O <=> Xanthosine 5'-phosphate + Diphosphate (R02720, EC 3.6.1.66). Catalysed by XTP/dITP diphosphohydrolase: RD2015_3708.
  dIDP <=> dITP. ATP + dIDP <=> ADP + dITP (R03530, EC 2.7.4.6). Catalysed by nucleoside-diphosphate kinase: RD2015_1485.
  dITP => 2'-Deoxyinosine 5'-phosphate. dITP + H2O <=> 2'-Deoxyinosine 5'-phosphate + Diphosphate (R03531, EC 3.6.1.66). Catalysed by XTP/dITP diphosphohydrolase: RD2015_3708.
  2',3'-Cyclic AMP => 3'-AMP. 2',3'-Cyclic AMP + H2O <=> 3'-AMP (R03537, EC 3.1.4.16). Catalysed by 2',3'-cyclic-nucleotide 2'-phosphodiesterase / 3'-nucleotidase: RD2015_2773.
  3'-AMP => Adenosine. 3'-AMP + H2O <=> Adenosine + Orthophosphate (R01562, EC 3.1.3.6). Catalysed by 2',3'-cyclic-nucleotide 2'-phosphodiesterase / 3'-nucleotidase: RD2015_2773; 5'/3'-nucleotidase: RD2015_2122.
  2',3'-Cyclic GMP => Guanosine 3'-phosphate. 2',3'-Cyclic GMP + H2O <=> Guanosine 3'-phosphate (R05135, EC 3.1.4.16). Catalysed by 2',3'-cyclic-nucleotide 2'-phosphodiesterase / 3'-nucleotidase: RD2015_2773.
  Guanosine 3'-phosphate => Guanosine. Guanosine 3'-phosphate + H2O <=> Guanosine + Orthophosphate (R02148, EC 3.1.3.6). Catalysed by 2',3'-cyclic-nucleotide 2'-phosphodiesterase / 3'-nucleotidase: RD2015_2773; 5'/3'-nucleotidase: RD2015_2122.
  Sulfate => Adenylyl sulfate. ATP + Sulfate <=> Diphosphate + Adenylyl sulfate (R00529, EC 2.7.7.4). Catalysed by sulfate adenylyltransferase subunit 1: RD2015_3912; sulfate adenylyltransferase subunit 2: RD2015_3911.

Compounds on the reference map, across all species
ATP; ADP; CO2; Ammonia; AMP; GDP; Glycine; DNA; GTP; RNA; Glyoxylate; 3'-Phosphoadenylyl sulfate; Adenosine 3',5'-bisphosphate; Sulfate; L-Glutamine; ITP; Urea; IDP; D-Ribose 5-phosphate; 5-Phospho-alpha-D-ribose 1-diphosphate; IMP; dATP; GMP; Adenine; Carbamoyl phosphate; dADP; Oxalate; Adenosine; Adenylyl sulfate; Guanine; Hypoxanthine; dGTP; HCO3-; Inosine; ADP-ribose; Deoxyguanosine; dAMP; dGDP; dGMP; Urate; Xanthine; Guanosine; Allantoate; Deoxyadenosine; 3',5'-Cyclic AMP; (S)-Ureidoglycolate; alpha-D-Ribose 1-phosphate; Xanthosine 5'-phosphate; XTP; Oxalureate; 3',5'-Cyclic GMP; Guanosine 3',5'-bis(diphosphate); P1,P4-Bis(5'-adenosyl)tetraphosphate; P1,P4-Bis(5'-guanosyl) tetraphosphate; dIDP; dITP; 3'-AMP; Oxamate; Xanthosine; (S)-Ureidoglycine; (R)(-)-Allantoin; (S)-Allantoin; 2',3'-Cyclic AMP; N-Formiminoglycine; 5-Phosphoribosylamine; Aminoimidazole ribotide; Adenosine tetraphosphate; Inosine 5'-tetraphosphate; N6-(1,2-Dicarboxyethyl)-AMP; 5'-Phosphoribosylglycinamide; 5-Amino-4-imidazolecarboxyamide; 5'-Phosphoribosyl-N-formylglycinamide; P1,P4-Bis(5'-xanthosyl) tetraphosphate; Guanosine 3'-diphosphate 5'-triphosphate; 2-(Formamido)-N1-(5'-phosphoribosyl)acetamidine; 1-(5'-Phosphoribosyl)-5-amino-4-imidazolecarboxamide; 1-(5'-Phosphoribosyl)-5-formamido-4-imidazolecarboxamide; 1-(5-Phospho-D-ribosyl)-5-amino-4-imidazolecarboxylate; 1-(5'-Phosphoribosyl)-5-amino-4-(N-succinocarboxamide)-imidazole; 5-Aminoimidazole; Deoxyinosine; Urate-3-ribonucleoside; 5-Ureido-4-imidazole carboxylate; 5-Amino-4-imidazole carboxylate; Acetyl adenylate; Guanosine 3'-phosphate; 2',3'-Cyclic GMP; Imidazolone; 2'-Deoxyinosine 5'-phosphate; P1,P3-Bis(5'-adenosyl) triphosphate; 5'-Benzoylphosphoadenosine; 5'-Butyrylphosphoinosine; 5-Hydroxyisourate; 5-Hydroxy-2-oxo-4-ureido-2,5-dihydro-1H-imidazole-5-carboxylate; 5-Carboxyamino-1-(5-phospho-D-ribosyl)imidazole; N6-Succino-2-amino-2'-deoxyadenylate; dZMP; dZDP; dZTP; 8-Hydroxyadenine; 2,8-Dihydroxyadenine

Modules complete in this genome
  De novo purine biosynthesis, PRPP + glutamine => IMP (M00048)
  Adenine ribonucleotide biosynthesis, IMP => ADP,ATP (M00049)
  Guanine ribonucleotide biosynthesis, IMP => GDP,GTP (M00050)
  Deoxyribonucleotide biosynthesis, ADP/GDP/CDP/UDP => dATP/dGTP/dCTP/dUTP (M00053)
  PRPP biosynthesis, ribose-5P => PRPP (M00005)
  Guanine ribonucleotide degradation, GMP => Urate (M00959)
  Adenine ribonucleotide degradation, AMP => Urate (M00958)

Related pathways
  Pentose phosphate pathway; Arginine biosynthesis; Alanine, aspartate and glutamate metabolism; Glycine, serine and threonine metabolism; Histidine metabolism; Glyoxylate and dicarboxylate metabolism; Thiamine metabolism; Riboflavin metabolism; Folate biosynthesis
